Glycolysis / Gluconeogenesis in Cobetia marina JCM 21022
Subsystem of EMBL GEMs Cobetia marina JCM 21022, a genome-scale metabolic model of Cobetia marina JCM 21022. It holds 15 reactions and 21 genes.
The model file names no subsystems; reactions are grouped by the subsystem or pathway that their identifiers have in BiGG, VMH, KEGG or MetaCyc, so a group may be only a fragment of its pathway.

1. Alcohol dehydrogenase (ethanol, NADP), EC 1.1.1.1, 1.1.1.184, 1.1.1.2
   Ethanol + Nicotinamide adenine dinucleotide phosphate ⇌ Acetaldehyde + H+ + Nicotinamide adenine dinucleotide phosphate - reduced  (cytosol)
   Genes: BFX80_RS07995 [WP_077375804_1] or fdhA [WP_084208117_1]

2. Enolase, EC 4.2.1.11
   D-Glycerate 2-phosphate ⇌ H2O + Phosphoenolpyruvate  (cytosol)
   Genes: eno [WP_077377968_1]

3. Pyruvate kinase, EC 2.7.1.40
   ADP + H+ + Phosphoenolpyruvate → ATP + Pyruvate  (cytosol)
   Genes: pyk [WP_077371963_1] or fabF [WP_077372085_1]

4. Pyruvate dehydrogenase, EC 2.3.1.12
   Coenzyme A + Nicotinamide adenine dinucleotide + Pyruvate → Acetyl-CoA + CO2 + Nicotinamide adenine dinucleotide - reduced  (cytosol)
   Genes: lpdA [WP_077379229_1] and aceE [WP_077380148_1] and aceF [WP_084207888_1]

5. Phosphoenolpyruvate synthase, EC 2.7.9.2
   ATP + H2O + Pyruvate → AMP + 2 H+ + Phosphoenolpyruvate + Phosphate  (cytosol)
   Genes: ppsA [WP_084209637_1]

6. Glycine-cleavage complex, EC 1.8.1.4
   Nicotinamide adenine dinucleotide + Dihydrolipolprotein → H+ + Nicotinamide adenine dinucleotide - reduced + Lipoylprotein  (cytosol)
   Genes: BFX80_RS03655 [WP_077375383_1]

7. Hexokinase (D-glucose:ATP), EC 2.7.1.2
   ATP + D-Glucose → ADP + D-Glucose 6-phosphate + H+  (cytosol)
   Genes: glk [WP_084208028_1]

8. Glucose-6-phosphate isomerase, EC 5.3.1.9
   D-Glucose 6-phosphate ⇌ D-Fructose 6-phosphate  (cytosol)
   Genes: pgi [WP_084208026_1] or pgi [WP_084208205_1]

9. Phosphofructokinase, EC 2.7.1.11
   ATP + D-Fructose 6-phosphate → ADP + D-Fructose 1,6-bisphosphate + H+  (cytosol)
   Genes: BFX80_RS13405 [WP_077371881_1]

10. Fructose-bisphosphate aldolase, EC 4.1.2.13
   D-Fructose 1,6-bisphosphate ⇌ Dihydroxyacetone phosphate + Glyceraldehyde 3-phosphate  (cytosol)
   Genes: fba [WP_077379931_1]

11. Triose-phosphate isomerase, EC 5.3.1.1
   Dihydroxyacetone phosphate ⇌ Glyceraldehyde 3-phosphate  (cytosol)
   Genes: tpiA [WP_084209485_1]

12. Glyceraldehyde-3-phosphate dehydrogenase, EC 1.2.1.59
   Glyceraldehyde 3-phosphate + Nicotinamide adenine dinucleotide + Phosphate ⇌ 3-Phospho-D-glyceroyl phosphate + H+ + Nicotinamide adenine dinucleotide - reduced  (cytosol)
   Genes: gap [WP_084208030_1] or BFX80_RS07930 [WP_084208513_1] or BFX80_RS13205 [WP_084209149_1]

13. Glyceraldehyde-3-phosphate dehydrogenase (NAD(P)+) (phosphorylating), EC 1.2.1.59
   3-Phospho-D-glyceroyl phosphate + H+ + Nicotinamide adenine dinucleotide phosphate - reduced → Glyceraldehyde 3-phosphate + Nicotinamide adenine dinucleotide phosphate + Phosphate  (cytosol)
   Genes: BFX80_RS07930 [WP_084208513_1]

14. Phosphoglycerate kinase, EC 2.7.2.3
   3-Phospho-D-glycerate + ATP ⇌ 3-Phospho-D-glyceroyl phosphate + ADP  (cytosol)
   Genes: BFX80_RS00370 [WP_084207733_1]

15. Phosphoglycerate mutase, EC 5.4.2.12
   D-Glycerate 2-phosphate ⇌ 3-Phospho-D-glycerate  (cytosol)
   Genes: gpmI [WP_084209532_1] or BFX80_RS03640 [WP_084209610_1]

Genes: BFX80_RS07995, fdhA, eno, fba, gap, BFX80_RS07930, BFX80_RS13205, BFX80_RS03655, glk, lpdA, aceE, aceF, BFX80_RS13405, pgi, BFX80_RS00370, gpmI, BFX80_RS03640, ppsA, pyk, fabF, tpiA